# Amino acid metabolism > degradation > branched-chain amino acid > valine

Organism: Amborella trichopoda
Source: MapMan bin assignment (PLAZA 5.0)

Amino acid metabolism > degradation > branched-chain amino acid > valine > 3-hydroxyisobutyrate dehydrogenase (1):
- ATR1098G042

Amino acid metabolism > degradation > branched-chain amino acid > valine > methylmalonate-semialdehyde dehydrogenase (1):
ATR0767G178

Identifier: 4.2.7.6
Parent bin: Amino acid metabolism > degradation > branched-chain amino acid
Child terms with annotated genes: Amino acid metabolism > degradation > branched-chain amino acid > valine > 3-hydroxyisobutyrate dehydrogenase (1); Amino acid metabolism > degradation > branched-chain amino acid > valine > methylmalonate-semialdehyde dehydrogenase (1)
